Lipoprotein biosynthesis (N-acyl transfer) in Acidobacterium capsulatum ATCC 51196

Class: Protein modification. Proteins placed by automatic annotation (unreviewed entries).

Member: apolipoprotein N-acyltransferase (EC 2.3.1.269). Genes: lnt (ACP_3149, C1F561)
  N-terminal S-1,2-diacyl-sn-glyceryl-L-cysteinyl-[lipoprotein] + a glycerophospholipid = N-acyl-S-1,2-diacyl-sn-glyceryl-L-cysteinyl-[lipoprotein] + a 2-acyl-sn-glycero-3-phospholipid + H(+) [RHEA:48228]
